Molybdopterin biosynthesis in Azorhizobium caulinodans ORS 571

Class: Cofactor biosynthesis. Proteins placed by automatic annotation (unreviewed entries).

Member: molybdopterin synthase (EC 2.8.1.12). Genes: AZC_3969 (A8IKZ6)
  2 [molybdopterin-synthase sulfur-carrier protein]-C-terminal-Gly-aminoethanethioate + cyclic pyranopterin phosphate + H2O = molybdopterin + 2 [molybdopterin-synthase sulfur-carrier protein]-C-terminal Gly-Gly + 2 H(+) [RHEA:26333]
Member: molybdopterin molybdotransferase (EC 2.10.1.1). Genes: AZC_2202 (A8I828)
  adenylyl-molybdopterin + molybdate = Mo-molybdopterin + AMP + H(+) [RHEA:35047]
Member: GTP 3',8-cyclase (EC 4.1.99.22). Genes: moaA (AZC_0899, A8HU25), moaA (AZC_1430, A8HWV2)
  GTP + AH2 + S-adenosyl-L-methionine = (8S)-3',8-cyclo-7,8-dihydroguanosine 5'-triphosphate + 5'-deoxyadenosine + L-methionine + A + H(+) [RHEA:49576]
Other members. Genes: AZC_2400 (A8I6F1)
